KDO(2)-lipid A biosynthesis in Pseudooceanicola marinus

Class: Glycolipid biosynthesis. Proteins placed by automatic annotation (unreviewed entries).

Other members. Genes: acpP_2 (PSM7751_01095, A0A1X6YQT9)
